Organism: Oryza alta
Source: MapMan bin assignment (PLAZA 5.0)

Genes assigned to this bin (8):
GWHGAZTO028962, GWHGAZTO077424, GWHGAZTO091182, GWHGAZTO043666, GWHGAZTO029409, GWHGAZTO071049, GWHGAZTO019427, GWHGAZTO027567

MapMan bin: RNA processing > pre-mRNA splicing > U2-type-intron-specific major spliceosome > U1 small nuclear ribonucleoprotein particle (snRNP) > accessory protein activities > pre-mRNA-processing protein (LUC7)
Identifier: 16.2.1.1.5.2
Parent bin: RNA processing > pre-mRNA splicing > U2-type-intron-specific major spliceosome > U1 small nuclear ribonucleoprotein particle (snRNP) > accessory protein activities
